Organism: Phreatobacter cathodiphilus. Proteins placed by automatic annotation (unreviewed entries).

Sub-pathway: sulfite from sulfate
Step 1 of 3: sulfate adenylyltransferase (EC 2.7.7.4); adenylyl-sulfate kinase (EC 2.7.1.25). Genes: cysC (C6569_10860, A0A2S0NBI7)
  sulfate + ATP + H(+) = adenosine 5'-phosphosulfate + diphosphate [RHEA:18133]
  adenosine 5'-phosphosulfate + ATP = 3'-phosphoadenylyl sulfate + ADP + H(+) [RHEA:24152]

Pathway: hydrogen sulfide biosynthesis (sulfur metabolism) in Phreatobacter cathodiphilus.
